# Cellular respiration > oxidative phosphorylation > cytochrome c oxidase complex > core components > component COX5c

Organism: Populus trichocarpa
Source: MapMan bin assignment (PLAZA 5.0)

Genes assigned to this bin (2):
- LOC18109686 (cytochrome c oxidase subunit 5C)
- LOC7495215 (cytochrome c oxidase subunit 5C)

Identifier: 2.4.5.1.5
Parent bin: Cellular respiration > oxidative phosphorylation > cytochrome c oxidase complex > core components
